Glycolysis / Gluconeogenesis - Effusibacillus dendaii
KEGG pathway eff00010
Organism: Effusibacillus dendaii (Prokaryotes > Bacteria > Bacilli > Effusibacillus)
Projected from a reference pathway through KEGG orthologs, so not all of it need apply to this organism.
Class: Metabolism > Carbohydrate metabolism

[Glycolysis (Embden-Meyerhof pathway), glucose => pyruvate (module M00001, complete in this genome)]
1) alpha-D-Glucose => alpha-D-Glucose 6-phosphate. ATP + alpha-D-Glucose <=> ADP + alpha-D-Glucose 6-phosphate (R01786, EC 2.7.1.2). Catalysed by glucokinase: skT53_06640.
2) alpha-D-Glucose 6-phosphate <=> D-Fructose 6-phosphate (R13199, EC 5.3.1.9). Catalysed by glucose-6-phosphate isomerase: pgi_1 (skT53_17820), pgi_2 (skT53_30700).
3) D-Fructose 6-phosphate => D-Fructose 1,6-bisphosphate. ATP + D-Fructose 6-phosphate <=> ADP + D-Fructose 1,6-bisphosphate (R00756, EC 2.7.1.11). Catalysed by 6-phosphofructokinase 1: pfkA (skT53_30070).
4) D-Fructose 1,6-bisphosphate <=> Glycerone phosphate + D-Glyceraldehyde 3-phosphate (R01068, EC 4.1.2.13). Catalysed by fructose-bisphosphate aldolase, class II: skT53_26290.
5) Glycerone phosphate <=> D-Glyceraldehyde 3-phosphate. D-Glyceraldehyde 3-phosphate <=> Glycerone phosphate (R01015, EC 5.3.1.1). Catalysed by triosephosphate isomerase (TIM): tpiA (skT53_19280).
6) D-Glyceraldehyde 3-phosphate <=> 3-Phospho-D-glyceroyl phosphate. D-Glyceraldehyde 3-phosphate + Orthophosphate + NAD+ <=> 3-Phospho-D-glyceroyl phosphate + NADH + H+ (R01061, EC 1.2.1.12, 1.2.1.59). Catalysed by glyceraldehyde 3-phosphate dehydrogenase (phosphorylating): gapA (skT53_19300); glyceraldehyde-3-phosphate dehydrogenase (NAD(P)+) (phosphorylating): gapB (skT53_11600). Alternatively: D-Glyceraldehyde 3-phosphate + Orthophosphate + NADP+ <=> 3-Phospho-D-glyceroyl phosphate + NADPH + H+ (R01063, EC 1.2.1.59). Catalysed by glyceraldehyde-3-phosphate dehydrogenase (NAD(P)+) (phosphorylating): gapB.
7) 3-Phospho-D-glyceroyl phosphate <=> 3-Phospho-D-glycerate. ATP + 3-Phospho-D-glycerate <=> ADP + 3-Phospho-D-glyceroyl phosphate (R01512, EC 2.7.2.3). Catalysed by phosphoglycerate kinase: pgk (skT53_19290).
8) 3-Phospho-D-glycerate <=> 2-Phospho-D-glycerate. 2-Phospho-D-glycerate <=> 3-Phospho-D-glycerate (R01518, EC 5.4.2.11, 5.4.2.12). Catalysed by 2,3-bisphosphoglycerate-independent phosphoglycerate mutase: gpmI (skT53_19270); 2,3-bisphosphoglycerate-dependent phosphoglycerate mutase: skT53_16190.
9) 2-Phospho-D-glycerate <=> Phosphoenolpyruvate. 2-Phospho-D-glycerate <=> Phosphoenolpyruvate + H2O (R00658, EC 4.2.1.11). Catalysed by enolase 1/2/3: eno (skT53_19260).
10) Phosphoenolpyruvate => Pyruvate. ATP + Pyruvate <=> ADP + Phosphoenolpyruvate (R00200, EC 2.7.1.40). Catalysed by pyruvate kinase: pyk (skT53_30080).

[Gluconeogenesis, oxaloacetate => fructose-6P (module M00003, complete in this genome)]
1) Oxaloacetate => Phosphoenolpyruvate. ATP + Oxaloacetate <=> ADP + Phosphoenolpyruvate + CO2 (R00341, EC 4.1.1.49). Catalysed by phosphoenolpyruvate carboxykinase (ATP): skT53_17630.
2) Phosphoenolpyruvate <=> 2-Phospho-D-glycerate. Reaction R00658 (eno), as in step 9 of module M00001.
3) 2-Phospho-D-glycerate <=> 3-Phospho-D-glycerate. Reaction R01518 (gpmI, skT53_16190), as in step 8 of module M00001.
4) 3-Phospho-D-glycerate <=> 3-Phospho-D-glyceroyl phosphate. Reaction R01512 (pgk), as in step 7 of module M00001.
5) 3-Phospho-D-glyceroyl phosphate <=> D-Glyceraldehyde 3-phosphate. Reaction R01061 (gapA, gapB), as in step 6 of module M00001. Alternatively: Reaction R01063 (gapB), as in step 6 of module M00001.
6) D-Glyceraldehyde 3-phosphate <=> Glycerone phosphate. Reaction R01015 (tpiA), as in step 5 of module M00001.
7) Glycerone phosphate + D-Glyceraldehyde 3-phosphate <=> D-Fructose 1,6-bisphosphate. Reaction R01068 (skT53_26290), as in step 4 of module M00001.
8) D-Fructose 1,6-bisphosphate => D-Fructose 6-phosphate. D-Fructose 1,6-bisphosphate + H2O <=> D-Fructose 6-phosphate + Orthophosphate (R00762, EC 3.1.3.11). Catalysed by fructose-1,6-bisphosphatase II: fbp (skT53_26360).

[Pyruvate oxidation, pyruvate => acetyl-CoA (module M00307, complete in this genome)]
1) Pyruvate + Thiamin diphosphate => 2-(alpha-Hydroxyethyl)thiamine diphosphate. Pyruvate + Thiamin diphosphate <=> 2-(alpha-Hydroxyethyl)thiamine diphosphate + CO2 (R00014, EC 1.2.4.1). Catalysed by pyruvate dehydrogenase E1 component subunit alpha: skT53_00790, pdhA (skT53_04530); pyruvate dehydrogenase E1 component subunit beta: pdhB (skT53_00800), skT53_04540.
2) 2-(alpha-Hydroxyethyl)thiamine diphosphate + Enzyme N6-(lipoyl)lysine <=> [Dihydrolipoyllysine-residue acetyltransferase] S-acetyldihydrolipoyllysine + Thiamin diphosphate (R03270, EC 1.2.4.1). Catalysed by pyruvate dehydrogenase E1 component subunit alpha: skT53_00790, pdhA; pyruvate dehydrogenase E1 component subunit beta: pdhB, skT53_04540.
3) [Dihydrolipoyllysine-residue acetyltransferase] S-acetyldihydrolipoyllysine <=> Acetyl-CoA + Enzyme N6-(dihydrolipoyl)lysine. Acetyl-CoA + Enzyme N6-(dihydrolipoyl)lysine <=> CoA + [Dihydrolipoyllysine-residue acetyltransferase] S-acetyldihydrolipoyllysine (R02569, EC 2.3.1.12). Catalysed by pyruvate dehydrogenase E2 component (dihydrolipoyllysine-residue acetyltransferase): pdhC_2 (skT53_04550), pdhC_1 (skT53_00810).
* Alternative to steps 1-3: Pyruvate => Acetyl-CoA. Pyruvate + CoA + NAD+ <=> Acetyl-CoA + CO2 + NADH + H+ (R00209, EC 1.2.1.104). Catalysed by pyruvate dehydrogenase E1 component subunit alpha: skT53_00790, pdhA; pyruvate dehydrogenase E1 component subunit beta: pdhB, skT53_04540; dihydrolipoyl dehydrogenase: pdhD (skT53_00820), skT53_04560; pyruvate dehydrogenase E2 component (dihydrolipoyllysine-residue acetyltransferase): pdhC_2, pdhC_1. Alternatively: 2 Reduced ferredoxin + Acetyl-CoA + CO2 + 2 H+ <=> 2 Oxidized ferredoxin + Pyruvate + CoA (R01196, EC 1.2.7.11). Catalysed by 2-oxoglutarate/2-oxoacid ferredoxin oxidoreductase subunit alpha: skT53_14120; 2-oxoglutarate/2-oxoacid ferredoxin oxidoreductase subunit beta: skT53_14130.
4) Enzyme N6-(dihydrolipoyl)lysine <=> Enzyme N6-(lipoyl)lysine. Enzyme N6-(dihydrolipoyl)lysine + NAD+ <=> Enzyme N6-(lipoyl)lysine + NADH + H+ (R07618, EC 1.8.1.4). Catalysed by dihydrolipoyl dehydrogenase: pdhD, skT53_04560.

[Further reactions]
* beta-D-Glucose => beta-D-Glucose 6-phosphate. ATP + beta-D-Glucose <=> ADP + beta-D-Glucose 6-phosphate (R01600, EC 2.7.1.2). Catalysed by glucokinase: skT53_06640.
* alpha-D-Glucose 6-phosphate <=> beta-D-Glucose 6-phosphate (R02739, EC 5.3.1.9). Catalysed by glucose-6-phosphate isomerase: pgi_1, pgi_2.
* alpha-D-Glucose 6-phosphate <=> beta-D-Fructose 6-phosphate (R02740, EC 5.3.1.9). Catalysed by glucose-6-phosphate isomerase: pgi_1, pgi_2.
* Pyruvate <=> Phosphoenolpyruvate. ATP + Pyruvate + Orthophosphate <=> AMP + Phosphoenolpyruvate + Diphosphate (R00206, EC 2.7.9.1). Catalysed by pyruvate, orthophosphate dikinase: skT53_11930.
* Acetyl-CoA => Acetate. ATP + Acetate + CoA <=> ADP + Acetyl-CoA + Orthophosphate (R00229, EC 6.2.1.13). Catalysed by acetate---CoA ligase (ADP-forming) subunit beta: skT53_05980; acetate---CoA ligase (ADP-forming): skT53_05990.
* Acetate => Acetyl-CoA. ATP + Acetate + CoA <=> AMP + Diphosphate + Acetyl-CoA (R00235, EC 6.2.1.1). Catalysed by acetyl-CoA synthetase: acs_1 (skT53_12970), acsA_1 (skT53_13220), acsA_2 (skT53_22450), acs_2 (skT53_26440), acsA_3 (skT53_34360), acsA_4 (skT53_34700).
* Acetaldehyde <=> Acetate. Acetaldehyde + NAD+ + H2O <=> Acetate + NADH + H+ (R00710, EC 1.2.1.3). Catalysed by aldehyde dehydrogenase (NAD+): skT53_05200, dhaS (skT53_21090), skT53_35360.
* Ethanol <=> Acetaldehyde. Ethanol + NAD+ <=> Acetaldehyde + NADH + H+ (R00754, EC 1.1.1.1). Catalysed by S-(hydroxymethyl)glutathione dehydrogenase / alcohol dehydrogenase: adhB (skT53_22390); alcohol dehydrogenase, propanol-preferring: adhA (skT53_34180).
* D-Glucose 1-phosphate <=> alpha-D-Glucose 6-phosphate (R00959, EC 5.4.2.2). Catalysed by phosphoglucomutase: pgcA (skT53_10320); phosphomannomutase / phosphoglucomutase: skT53_06610.

[Modules complete in this genome]
* Glycolysis, core module involving three-carbon compounds (M00002)
* Gluconeogenesis, oxaloacetate => fructose-6P (M00003)
* Glycolysis (Embden-Meyerhof pathway), glucose => pyruvate (M00001)
* Pyruvate oxidation, pyruvate => acetyl-CoA (M00307)
